Pathway: Other glycan degradation - Actinomadura madurae
KEGG pathway amaz00511
Organism: Actinomadura madurae (Prokaryotes > Bacteria > Actinomycetota > Actinomadura)
Genes are placed on KEGG's reference pathway by orthology. The organism may not use every step.
Class: Metabolism > Glycan biosynthesis and metabolism

Genes
LUW76_10820: hypothetical protein [K01190; EC 3.2.1.23]
LUW76_29175: beta-N-acetylhexosaminidase [K12373; EC 3.2.1.52]
LUW76_21445: ricin-type beta-trefoil lectin domain protein [K01201; EC 3.2.1.45]
